GDP-alpha-D-mannose biosynthesis in Exophiala dermatitidis NIH/UT8656

Class: Nucleotide-sugar biosynthesis. Proteins placed by automatic annotation (unreviewed entries).

Sub-pathway: alpha-D-mannose 1-phosphate from D-fructose 6-phosphate
Step 1 of 2: mannose-6-phosphate isomerase (EC 5.3.1.8). Genes: HMPREF1120_02563 (H6BPD5), HMPREF1120_08308 (H6C8B5)
  D-mannose 6-phosphate = D-fructose 6-phosphate [RHEA:12356]
Step 2 of 2: phosphomannomutase (EC 5.4.2.8). Genes: HMPREF1120_00087 (H6BLB7)
  alpha-D-mannose 1-phosphate = D-mannose 6-phosphate [RHEA:11140]

Sub-pathway: GDP-alpha-D-mannose from alpha-D-mannose 1-phosphate (GTP route)
Step 1 of 1: mannose-1-phosphate guanylyltransferase (EC 2.7.7.13). Genes: HMPREF1120_01741 (H6BP97)
  alpha-D-mannose 1-phosphate + GTP + H(+) = GDP-alpha-D-mannose + diphosphate [RHEA:15229]
